Clusters of the STRING functional association network
Organism: Meyerozyma guilliermondii ATCC 6260

Mixed, incl. TRC complex, and Protein insertion into ER membrane: PGUG_00978, GET2, GET1, GET3, PGUG_02878, PGUG_02950, PGUG_02974, PGUG_03137, PGUG_05200, PGUG_05201, PGUG_05235, PGUG_05236, PGUG_05481, PGUG_05482, PGUG_05483, PGUG_05484, PGUG_05613, PGUG_05832
Smc5-Smc6 complex: PGUG_00161, PGUG_01898, PGUG_02501, PGUG_03024, PGUG_03889, PGUG_04566
TRC complex, and GET complex: PGUG_00978, GET2, GET1, GET3, PGUG_02950, PGUG_02974, PGUG_05201, PGUG_05235, PGUG_05236, PGUG_05484, PGUG_05613
Protein insertion into ER membrane, and SGT family: PGUG_00978, GET2, GET1, GET3, PGUG_02974, PGUG_05613
Mixed, incl. Collagen chain trimerization, and Negative regulation of single-species biofilm formation: PGUG_01608, PGUG_01961, PGUG_01963, PGUG_02150, PGUG_02331
Mixed, incl. Beta-glucosidase activity, and Endoribonuclease complex: PGUG_00115, PGUG_00117, PGUG_00180, PGUG_00279, PGUG_00614, PGUG_00629, PGUG_00631, PGUG_00632, PGUG_00633, PGUG_00644, PGUG_00678, PGUG_00767, PGUG_00836, PGUG_00912, PGUG_00982, PGUG_01104, PGUG_01164, PGUG_01423, PGUG_01555, PGUG_01656, TVP18, PGUG_02013, PGUG_02292, PGUG_02293, PGUG_02386, PGUG_02512, PGUG_02597, PGUG_02609, PGUG_02763, PGUG_02874, PGUG_03098, PGUG_03132, PGUG_03220, PGUG_03288, PGUG_03291, PGUG_03429, PGUG_03515, PGUG_03916, PGUG_03978, PGUG_03981, PGUG_04251, PGUG_04581, PGUG_04626, PGUG_04645, PGUG_04680, PGUG_04742, PGUG_04939, PGUG_04991, PGUG_05106, PGUG_05429, PGUG_05678
Mixed, incl. Endoribonuclease complex, and Tubulin complex assembly: PGUG_00180, PGUG_00279, PGUG_00614, PGUG_00629, PGUG_00631, PGUG_00632, PGUG_00633, PGUG_00644, PGUG_00678, PGUG_00767, PGUG_00836, PGUG_00912, PGUG_00982, PGUG_01104, PGUG_01164, PGUG_01423, PGUG_01555, PGUG_01656, TVP18, PGUG_02013, PGUG_02512, PGUG_02597, PGUG_02609, PGUG_02763, PGUG_03098, PGUG_03132, PGUG_03220, PGUG_03288, PGUG_03291, PGUG_03429, PGUG_03515, PGUG_03978, PGUG_04251, PGUG_04581, PGUG_04626, PGUG_04645, PGUG_04680, PGUG_04939, PGUG_04991, PGUG_05106, PGUG_05429, PGUG_05678
Mixed, incl. Endoribonuclease complex, and Beta-glucanase activity: PGUG_00631, PGUG_00632, PGUG_00633, PGUG_00644, PGUG_00767, PGUG_00836, PGUG_00912, PGUG_00982, PGUG_01104, PGUG_01423, PGUG_01555, PGUG_01656, TVP18, PGUG_02013, PGUG_02512, PGUG_02609, PGUG_02763, PGUG_03132, PGUG_03220, PGUG_03288, PGUG_03429, PGUG_03515, PGUG_03978, PGUG_04251, PGUG_04581, PGUG_04626, PGUG_04645, PGUG_04939, PGUG_04991, PGUG_05106
Mixed, incl. Endoribonuclease complex, and 3-5 DNA helicase activity: PGUG_00631, PGUG_00632, PGUG_00633, PGUG_00644, PGUG_00836, PGUG_00982, PGUG_01104, PGUG_01423, PGUG_01656, TVP18, PGUG_02013, PGUG_02512, PGUG_02609, PGUG_02763, PGUG_03132, PGUG_03220, PGUG_03429, PGUG_03515, PGUG_03978, PGUG_04251, PGUG_04645, PGUG_04939, PGUG_04991, PGUG_05106
Mixed, incl. 3-5 DNA helicase activity, and PCNA-Dependent Long Patch Base Excision Repair: PGUG_00631, PGUG_00632, PGUG_00633, PGUG_00644, PGUG_00982, PGUG_01423, TVP18, PGUG_02763, PGUG_03132, PGUG_03429, PGUG_03978, PGUG_04991, PGUG_05106
Mixed, incl. Kinetochore adaptor activity, and CENP-T/Histone H4, histone fold: PGUG_00644, PGUG_02763, PGUG_03132, PGUG_03429, PGUG_05106
3-5 DNA helicase activity, and Mitochondrial chromosome: PGUG_00631, PGUG_00632, PGUG_00633, TVP18, PGUG_03978
Ribonuclease MRP complex: PGUG_01656, PGUG_02512, PGUG_03220, PGUG_03515, PGUG_04645
Beta-glucanase activity, and Flocculin type 3 repeat: PGUG_00767, PGUG_00912, PGUG_01555, PGUG_03288, PGUG_04581
Alpha-tubulin binding, and Macro domain: PGUG_00614, PGUG_00629, PGUG_00678, PGUG_01164, PGUG_05429
PA14 domain, and Glucan exo-1,3-beta-glucosidase activity: PGUG_02386, PGUG_02874, PGUG_03916, PGUG_03981, PGUG_04742
Mixed, incl. MASTL Facilitates Mitotic Progression, and Protein of unknown function DUF4112: PGUG_00165, PGUG_00925, PGUG_01845, PGUG_02084, PGUG_04409, PGUG_04639
Mixed, incl. Cell wall biogenesis, and CAP domain: PGUG_00324, PGUG_00336, PGUG_00517, PGUG_00559, PGUG_00592, PGUG_00642, PGUG_00683, PGUG_00684, PGUG_00896, PGUG_00976, PGUG_01052, PGUG_01069, PGUG_01073, PGUG_01139, PGUG_01166, PGUG_01176, PGUG_00027, PGUG_01296, PGUG_01388, PGUG_01509, PGUG_01711, PGUG_01787, PGUG_01828, PGUG_02099, PGUG_02230, PGUG_02336, PGUG_02371, PGUG_02449, PGUG_02550, PGUG_02664, PGUG_02704, PGUG_02721, PGUG_03016, PGUG_03094, PGUG_03127, PGUG_03185, PGUG_03473, PGUG_03512, PGUG_03553, PGUG_03605, PGUG_03642, PGUG_03961, PGUG_04035, PGUG_04136, PGUG_04217, PGUG_04411, PGUG_04783, PGUG_04882, PGUG_04901, PGUG_04956, PGUG_04963, PGUG_04964, PGUG_05390, PGUG_05622, PGUG_05695, PGUG_05829, PGUG_05855, PGUG_05875
Mixed, incl. Mannan polymerase complex, and Alpha-mannosyltransferase: PGUG_00592, PGUG_00642, PGUG_00683, PGUG_00684, PGUG_00896, PGUG_00976, PGUG_01139, PGUG_01166, PGUG_01296, PGUG_01509, PGUG_01711, PGUG_01787, PGUG_01828, PGUG_02230, PGUG_02336, PGUG_02371, PGUG_02449, PGUG_02664, PGUG_02704, PGUG_02721, PGUG_03016, PGUG_03127, PGUG_03473, PGUG_03512, PGUG_04217, PGUG_04783, PGUG_04901, PGUG_04956, PGUG_04963, PGUG_04964, PGUG_05622
Mixed, incl. Eisosome, and TRP, C-terminal: PGUG_00642, PGUG_00683, PGUG_00684, PGUG_00896, PGUG_00976, PGUG_01296, PGUG_01711, PGUG_01828, PGUG_02371, PGUG_02449, PGUG_02704, PGUG_02721, PGUG_03016, PGUG_03127, PGUG_03473, PGUG_03512, PGUG_04783, PGUG_04956, PGUG_04964, PGUG_05622
Mixed, incl. Mannan endo-1,6-alpha-mannosidase, and Eisosome: PGUG_00642, PGUG_00683, PGUG_00684, PGUG_01828, PGUG_02449, PGUG_02704, PGUG_03016, PGUG_03127, PGUG_04956, PGUG_05622
Mannan endo-1,6-alpha-mannosidase, and Heme transport: PGUG_00683, PGUG_00684, PGUG_02704, PGUG_04956, PGUG_05622
Ubiquitin-dependent endocytosis, and SUR7/PalI family: PGUG_00896, PGUG_01296, PGUG_01711, PGUG_02721, PGUG_03512, PGUG_04964
Mannan polymerase complex, and Alpha-mannosyltransferase: PGUG_00592, PGUG_01166, PGUG_01509, PGUG_01787, PGUG_02230, PGUG_02336, PGUG_02664, PGUG_04217, PGUG_04901, PGUG_04963
Mannan polymerase complex: PGUG_00592, PGUG_01166, PGUG_01509, PGUG_02230, PGUG_02664
Mixed, incl. Transcriptional Regulation by E2F6, and RFX DNA-binding domain: PGUG_00262, PGUG_00449, PGUG_01779, PGUG_01803, PGUG_02486, PGUG_02517, PGUG_03166, PGUG_03347, PGUG_03574, PGUG_03718, PGUG_04784, PGUG_04792, PGUG_04862, PGUG_05612
G1/S DNA Damage Checkpoints, and RFX DNA-binding domain: PGUG_01779, PGUG_02486, PGUG_02517, PGUG_03166, PGUG_03718, PGUG_04784, PGUG_04792
Mixed, incl. Glucanosyltransferase activity, and Receptor L-domain superfamily: PGUG_00324, PGUG_00336, PGUG_00517, PGUG_00559, PGUG_01052, PGUG_01073, PGUG_01176, PGUG_00027, PGUG_01388, PGUG_02099, PGUG_03094, PGUG_03185, PGUG_03553, PGUG_03605, PGUG_03642, PGUG_03961, PGUG_04136, PGUG_04882, PGUG_05390, PGUG_05695, PGUG_05829, PGUG_05855, PGUG_05875
Mixed, incl. Glucanosyltransferase activity, and Receptor L-domain superfamily: PGUG_00324, PGUG_00517, PGUG_00559, PGUG_01073, PGUG_00027, PGUG_01388, PGUG_02099, PGUG_03185, PGUG_03553, PGUG_03605, PGUG_05829, PGUG_05875
Glucanosyltransferase, and Receptor L-domain superfamily: PGUG_00517, PGUG_01073, PGUG_01388, PGUG_03185, PGUG_05875
SUN family, and Cell wall protein YJL171C/Tos1, N-terminal: PGUG_00324, PGUG_00559, PGUG_00027, PGUG_03553, PGUG_03605
Mostly uncharacterized, incl. Glycoside hydrolase family 17, and Cytochrome P450, E-class, group II: PGUG_00336, PGUG_01052, PGUG_01176, PGUG_03094, PGUG_03642, PGUG_03961, PGUG_04136, PGUG_04882, PGUG_05390, PGUG_05695, PGUG_05855
Mixed, incl. Glycoside hydrolase family 17, and Regulation of phenotypic switching: PGUG_01052, PGUG_01176, PGUG_03642, PGUG_03961, PGUG_05390
Mixed, incl. TLDc domain, and Fungal specific transcription factor domain: PGUG_00536, PGUG_01041, PGUG_03281, PGUG_04650, PGUG_04775, PGUG_04894
Regulation of transcription from RNA polymerase II promoter in response to oxidative stress, and Negative cofactor 2 complex: PGUG_00343, PGUG_00699, PGUG_01477, PGUG_02316, PGUG_02992, PGUG_03151, PGUG_03204, PGUG_03696, PGUG_05362, PGUG_05523
CCAAT-binding factor complex, and Hap4 transcription factor, heteromerisation domain: PGUG_00343, PGUG_00699, PGUG_02316, PGUG_03151, PGUG_05362
Mixed, incl. SPX domain, and Cyclin PHO80-like: PGUG_00220, PGUG_00295, PGUG_00381, PGUG_00497, PGUG_00526, PGUG_00687, PGUG_01127, PGUG_01288, PGUG_01324, PGUG_01332, PGUG_01592, PGUG_01798, PGUG_01812, PGUG_02125, PGUG_02174, PGUG_02219, PGUG_02481, PGUG_02492, PGUG_02543, PGUG_02583, NTE1, PGUG_02695, PGUG_02827, PGUG_02894, PGUG_03069, PGUG_03209, PGUG_03299, PGUG_03339, PGUG_03689, PGUG_03734, PGUG_04060, PGUG_04118, PGUG_04219, PGUG_04400, PGUG_04568, PGUG_04599, PGUG_04802, PGUG_04970, PGUG_05157, PGUG_05280, PGUG_05345, PGUG_05374, PGUG_05552, PGUG_05553, PGUG_05589, PGUG_05693, PGUG_05801, PGUG_05802
Mixed, incl. SPX domain, and Cyclin PHO80-like: PGUG_00220, PGUG_00295, PGUG_00381, PGUG_00497, PGUG_00526, PGUG_00687, PGUG_01127, PGUG_01288, PGUG_01324, PGUG_01332, PGUG_01592, PGUG_01798, PGUG_01812, PGUG_02219, PGUG_02481, PGUG_02492, PGUG_02543, PGUG_02583, NTE1, PGUG_02695, PGUG_02827, PGUG_03069, PGUG_03299, PGUG_03339, PGUG_03689, PGUG_03734, PGUG_04060, PGUG_04118, PGUG_04400, PGUG_04599, PGUG_04802, PGUG_05157, PGUG_05552, PGUG_05553, PGUG_05589, PGUG_05693, PGUG_05801
Mixed, incl. SPX domain, and Cyclin PHO80-like: PGUG_00220, PGUG_00295, PGUG_00497, PGUG_00526, PGUG_00687, PGUG_01127, PGUG_01288, PGUG_01798, PGUG_01812, PGUG_02481, PGUG_02492, PGUG_02543, PGUG_02583, NTE1, PGUG_02695, PGUG_02827, PGUG_03069, PGUG_03299, PGUG_03339, PGUG_03689, PGUG_04060, PGUG_04118, PGUG_04400, PGUG_04599, PGUG_04802, PGUG_05552, PGUG_05553, PGUG_05589
Cyclin PHO80-like, and SPX domain: PGUG_00220, PGUG_00295, PGUG_00497, PGUG_00526, PGUG_00687, PGUG_01127, PGUG_01798, PGUG_01812, PGUG_02481, PGUG_02492, PGUG_02543, PGUG_02583, PGUG_03299, PGUG_03339, PGUG_04118, PGUG_04400, PGUG_04599, PGUG_04802, PGUG_05552, PGUG_05553, PGUG_05589
